2060068.4 (emmamglass/ProbioticsAndWomensHealth): Styrene degradation
Organism: Chimaeribacter coloradensis
3 reactions and 9 genes.
The model file names no subsystems; reactions are grouped by the subsystem or pathway that their identifiers have in BiGG, VMH, KEGG or MetaCyc, so a group may be only a fragment of its pathway.
Identifiers like rtg:NCTC13098_02418 are KEGG genes, often of other species, which seem to stand in for this genome's matching genes.

reaction | equation | compartment | EC | gene rule | PMID
2-phenylacetamide hydro-lyase (nitrile-forming) | Benzyl cyanide + H2O <-> 2-Phenylacetamide | cytosol | 4.2.1.84 | rtg:NCTC13098_02418 or ron:TE10_14485 or ngl:RG1141_CH20240 | -
Nitrile hydratase | Vinyl cyanide + H2O <-> Acrylamide | cytosol | 4.2.1.84 | rtg:NCTC13098_02418 or ron:TE10_14485 or ngl:RG1141_CH20240 | -
Acrylamidase | Acrylamide + H2O -> Acrylate + NH3 | cytosol | 3.5.1.4 | lagg:B0E33_10030 or pans:FCN45_21980 or vei:Veis_0353 or laz:A8A57_16090 or fri:FraEuI1c_4979 or pbc:CD58_16885 | -